Pathway: Lysine biosynthesis - Aliisedimentitalea scapharcae
KEGG pathway asca00300
Organism: Aliisedimentitalea scapharcae (Prokaryotes > Bacteria > Alphaproteobacteria > Aliisedimentitalea)
Projected from a reference pathway through KEGG orthologs, so not all of it need apply to this organism.
Class: Metabolism > Amino acid metabolism

Lysine biosynthesis, succinyl-DAP pathway, aspartate => lysine (module M00016, complete in this genome)
Step 1: L-Aspartate => 4-Phospho-L-aspartate. ATP + L-Aspartate <=> ADP + 4-Phospho-L-aspartate (R00480, EC 2.7.2.4). Catalysed by aspartate kinase: QEZ52_06205.
Step 2: 4-Phospho-L-aspartate => L-Aspartate 4-semialdehyde. L-Aspartate 4-semialdehyde + Orthophosphate + NADP+ <=> 4-Phospho-L-aspartate + NADPH + H+ (R02291, EC 1.2.1.11). Catalysed by aspartate-semialdehyde dehydrogenase: QEZ52_19300.
Step 3: L-Aspartate 4-semialdehyde => (2S,4S)-4-Hydroxy-2,3,4,5-tetrahydrodipicolinate. L-Aspartate 4-semialdehyde + Pyruvate <=> (2S,4S)-4-Hydroxy-2,3,4,5-tetrahydrodipicolinate + H2O (R10147, EC 4.3.3.7). Catalysed by 4-hydroxy-tetrahydrodipicolinate synthase: QEZ52_10315, dapA (QEZ52_17930), QEZ52_21465.
Step 4: (2S,4S)-4-Hydroxy-2,3,4,5-tetrahydrodipicolinate => 2,3,4,5-Tetrahydrodipicolinate. 2,3,4,5-Tetrahydrodipicolinate + NAD+ + H2O <=> (2S,4S)-4-Hydroxy-2,3,4,5-tetrahydrodipicolinate + NADH + H+ (R04198, EC 1.17.1.8). Catalysed by 4-hydroxy-tetrahydrodipicolinate reductase: dapB (QEZ52_20440). Alternatively: 2,3,4,5-Tetrahydrodipicolinate + NADP+ + H2O <=> (2S,4S)-4-Hydroxy-2,3,4,5-tetrahydrodipicolinate + NADPH + H+ (R04199, EC 1.17.1.8). Catalysed by 4-hydroxy-tetrahydrodipicolinate reductase: dapB.
Step 5: 2,3,4,5-Tetrahydrodipicolinate => N-Succinyl-2-L-amino-6-oxoheptanedioate. Succinyl-CoA + 2,3,4,5-Tetrahydrodipicolinate + H2O <=> CoA + N-Succinyl-2-L-amino-6-oxoheptanedioate (R04365, EC 2.3.1.117). Catalysed by 2,3,4,5-tetrahydropyridine-2,6-dicarboxylate N-succinyltransferase: dapD (QEZ52_00570).
Step 6: N-Succinyl-2-L-amino-6-oxoheptanedioate <=> N-Succinyl-LL-2,6-diaminoheptanedioate. N-Succinyl-LL-2,6-diaminoheptanedioate + 2-Oxoglutarate <=> N-Succinyl-2-L-amino-6-oxoheptanedioate + L-Glutamate (R04475, EC 2.6.1.17). Catalysed by acetylornithine/N-succinyldiaminopimelate aminotransferase: QEZ52_08615.
Step 7: N-Succinyl-LL-2,6-diaminoheptanedioate => LL-2,6-Diaminoheptanedioate. N-Succinyl-LL-2,6-diaminoheptanedioate + H2O <=> Succinate + LL-2,6-Diaminoheptanedioate (R02734, EC 3.5.1.18). Catalysed by succinyl-diaminopimelate desuccinylase: dapE (QEZ52_00600).
Step 8: LL-2,6-Diaminoheptanedioate <=> meso-2,6-Diaminoheptanedioate (R02735, EC 5.1.1.7). Catalysed by diaminopimelate epimerase: dapF (QEZ52_02015).
Step 9: meso-2,6-Diaminoheptanedioate => L-Lysine. meso-2,6-Diaminoheptanedioate <=> L-Lysine + CO2 (R00451, EC 4.1.1.20). Catalysed by diaminopimelate decarboxylase: lysA (QEZ52_05135).

Further reactions
  N6-(L-1,3-Dicarboxypropyl)-L-lysine <=> L-Lysine. N6-(L-1,3-Dicarboxypropyl)-L-lysine + NAD+ + H2O <=> L-Lysine + 2-Oxoglutarate + NADH + H+ (R00715, EC 1.5.1.7). Catalysed by saccharopine dehydrogenase (NAD+, L-lysine forming): QEZ52_02105.
  meso-2,6-Diaminoheptanedioate => UDP-N-acetylmuramoyl-L-alanyl-gamma-D-glutamyl-meso-2,6-diaminopimelate. ATP + UDP-N-acetylmuramoyl-L-alanyl-D-glutamate + meso-2,6-Diaminoheptanedioate <=> ADP + Orthophosphate + UDP-N-acetylmuramoyl-L-alanyl-gamma-D-glutamyl-meso-2,6-diaminopimelate (R02788, EC 6.3.2.13). Catalysed by UDP-N-acetylmuramoyl-L-alanyl-D-glutamate--2,6-diaminopimelate ligase: QEZ52_15010.
  UDP-N-acetylmuramoyl-L-alanyl-gamma-D-glutamyl-meso-2,6-diaminopimelate => UDP-N-acetylmuramoyl-L-alanyl-D-glutamyl-6-carboxy-L-lysyl-D-alanyl-D-alanine. ATP + UDP-N-acetylmuramoyl-L-alanyl-gamma-D-glutamyl-meso-2,6-diaminopimelate + D-Alanyl-D-alanine <=> ADP + Orthophosphate + UDP-N-acetylmuramoyl-L-alanyl-D-glutamyl-6-carboxy-L-lysyl-D-alanyl-D-alanine (R04617, EC 6.3.2.10). Catalysed by UDP-N-acetylmuramoyl-tripeptide--D-alanyl-D-alanine ligase: murF (QEZ52_15005).
  L-Homoserine <=> L-Aspartate 4-semialdehyde. L-Homoserine + NAD+ <=> L-Aspartate 4-semialdehyde + NADH + H+ (R01773, EC 1.1.1.3). Catalysed by homoserine dehydrogenase: QEZ52_13370.
  L-Homoserine <=> L-Aspartate 4-semialdehyde. L-Homoserine + NADP+ <=> L-Aspartate 4-semialdehyde + NADPH + H+ (R01775, EC 1.1.1.3). Catalysed by homoserine dehydrogenase: QEZ52_13370.

Modules complete in this genome
  Lysine biosynthesis, succinyl-DAP pathway, aspartate => lysine (M00016)
